MapMan bin: Carbohydrate metabolism > fermentation > acetic acid biosynthesis > pyruvate decarboxylase (PDC)
Species: Oryza sativa ssp. indica
Database: MapMan bin assignment (PLAZA 5.0)
Identifier: 3.11.1.1
Parent bin: Carbohydrate metabolism > fermentation > acetic acid biosynthesis

Genes assigned to this bin (5):
OsR498G0100211200.01, OsR498G0305742800.01, OsR498G0511018100.01, OsR498G0511018700.01, OsR498G0715012300.01
